Phosphonate and phosphinate metabolism - Paracoccus denitrificans
KEGG pathway pde00440
Organism: Paracoccus denitrificans (Prokaryotes > Bacteria > Alphaproteobacteria > Paracoccus)
Genes are placed on KEGG's reference pathway by orthology. The organism may not use every step.
Class: Metabolism > Metabolism of other amino acids

Natural products containing carbon-phosphorous bonds, so-called C-P compounds, are derivatives of phosphonate and phosphinate with substitution of alkyl group for hydrogen of phosphorus-hydrogen bonds. C-P compounds have been found in many organisms, but only protists and bacteria, mostly Actinobacteria, have biosynthetic capacity. A common reaction in the biosynthetic pathway is C-P bond forming reaction from phosphoenolpyruvate (PEP) to phosphonopyruvate (PnPy) catalyzed by PEP phosphomutase. 2-Aminoethylphosphonate (AEP) is the most abundant C-P compound in the natural world. AEP derivatives include phosphonoprotein, phosphonoglycan, and phosphonolipid. Other known C-P compounds are bioactive substances used in medicine (antibiotics) and agriculture (herbicide) such as fosfomycin, FR-33289, rhizocticin, and bialaphos.

## Reactions
Methylphosphonate => alpha-D-Ribose 1-methylphosphonate 5-triphosphate. ATP + Methylphosphonate <=> alpha-D-Ribose 1-methylphosphonate 5-triphosphate + Adenine (R10185, EC 2.7.8.37). Catalysed by alpha-D-ribose 1-methylphosphonate 5-triphosphate synthase subunit PhnL: Pden_4777; alpha-D-ribose 1-methylphosphonate 5-triphosphate synthase subunit PhnI: Pden_4780; alpha-D-ribose 1-methylphosphonate 5-triphosphate synthase subunit PhnH: Pden_4781; alpha-D-ribose 1-methylphosphonate 5-triphosphate synthase subunit PhnG: Pden_4782.
alpha-D-Ribose 1-methylphosphonate 5-triphosphate => alpha-D-Ribose 1-methylphosphonate 5-phosphate. alpha-D-Ribose 1-methylphosphonate 5-triphosphate + H2O <=> alpha-D-Ribose 1-methylphosphonate 5-phosphate + Diphosphate (R10186, EC 3.6.1.63). Catalysed by alpha-D-ribose 1-methylphosphonate 5-triphosphate diphosphatase: Pden_4774, Pden_4421.
alpha-D-Ribose 1-methylphosphonate 5-phosphate => Methane + alpha-D-Ribose 1,2-cyclic phosphate 5-phosphate. alpha-D-Ribose 1-methylphosphonate 5-phosphate + S-Adenosyl-L-methionine + Reduced acceptor <=> alpha-D-Ribose 1,2-cyclic phosphate 5-phosphate + Methane + L-Methionine + 5'-Deoxyadenosine + Acceptor (R10204, EC 4.7.1.1). Catalysed by alpha-D-ribose 1-methylphosphonate 5-phosphate C-P lyase: Pden_4779.
alpha-D-Ribose 1,2-cyclic phosphate 5-phosphate => D-Ribose 1,5-bisphosphate. alpha-D-Ribose 1,2-cyclic phosphate 5-phosphate + H2O <=> D-Ribose 1,5-bisphosphate (R10205, EC 3.1.4.55). Catalysed by phosphoribosyl 1,2-cyclic phosphate phosphodiesterase: Pden_2147.
